Organism: Rhizomicrobium palustre. Proteins placed by automatic annotation (unreviewed entries).

Member: glucose-1-phosphate adenylyltransferase (EC 2.7.7.27). Genes: glgC (FHS83_002993, A0A846N2G0)
  alpha-D-glucose 1-phosphate + ATP + H(+) = ADP-alpha-D-glucose + diphosphate [RHEA:12120]
Member: starch synthase (EC 2.4.1.21). Genes: glgA (FHS83_001770, A0A846MZL7), glgA (FHS83_002992, A0A846N134), glgA (FHS83_003004, A0A846N1R6)
  [(1->4)-alpha-D-glucosyl](n) + ADP-alpha-D-glucose = [(1->4)-alpha-D-glucosyl](n+1) + ADP + H(+) [RHEA:18189]
Other members. Genes: glgB (FHS83_001771, A0A846MYS0)

Pathway: glycogen biosynthesis (glycan biosynthesis) in Rhizomicrobium palustre.
